Protein Synthesis: Tryptophan (SMP0119414, PW120637)

Organism: Bos taurus
Category: Protein Pathway
Propagated by homology from SMP0119303

Steps:
1. tRNA(Trp) + Adenosine triphosphate + L-Tryptophan => Adenosine monophosphate + L-Tryptophyl-tRNA(Trp) + Pyrophosphate; catalysed by Tryptophan--tRNA ligase, cytoplasmic (WARS); in Cytoplasm
2. Large 60S Ribosomal Subunit (Bos taurus)_Small 40S Ribosomal Subunit (Bos taurus)_mRNA (RPS16, RPS3A, RPSA, RPS11, RPS28, RPS2, RPS20, RPS8, RPS4X, RPS10, RPS23, RPS21, RPS7, RPS3, RPS9, RPS19, RPS25, RPS6, RPS18, RPS26, RPS24, RPS17, RPS5, RPS13, RPS15A, RPS29, RPS15, FAU, RPS27, RACK1, RPS12, RPL39, RPL4, RPL17, RPL28, RPL18A, RPL27, RPL27A, RPLP2, RPLP0, RPL36A, RPL18, RPL10A, RPL23, RPL36, RPL13, RPLP1, RPL35, RPL9, RPL24, RPL29, RPL35A, RPL10, RPL32, RPL37, RPL22, RPL7A, RPL14, RPL6, RPL21, RPL8, RPL13A, RPL37A, RPL15, RPL34, RPL11, RPL7, RPL12, UBA52, RPL19, RPL30, RPL3, RPL23A, RPL38, RPL5, RPL31, RPL26) + L-Tryptophyl-tRNA(Trp) => L-Tryptophyl-tRNA(Trp)_Large 60S Ribosomal Subunit (Bos taurus)_Small 40S Ribosomal Subunit (Bos taurus)_mRNA (RPS16, RPS3A, RPSA, RPS11, RPS28, RPS2, RPS20, RPS8, RPS4X, RPS10, RPS23, RPS21, RPS7, RPS3, RPS9, RPS19, RPS25, RPS6, RPS18, RPS26, RPS24, RPS17, RPS5, RPS13, RPS15A, RPS29, RPS15, FAU, RPS27, RACK1, RPS12, RPL39, RPL4, RPL17, RPL28, RPL18A, RPL27, RPL27A, RPLP2, RPLP0, RPL36A, RPL18, RPL10A, RPL23, RPL36, RPL13, RPLP1, RPL35, RPL9, RPL24, RPL29, RPL35A, RPL10, RPL32, RPL37, RPL22, RPL7A, RPL14, RPL6, RPL21, RPL8, RPL13A, RPL37A, RPL15, RPL34, RPL11, RPL7, RPL12, UBA52, RPL19, RPL30, RPL3, RPL23A, RPL38, RPL5, RPL31, RPL26); in Cytoplasm

Linked pathways:
Tryptophan Metabolism (SMP0087237) via L-Tryptophan

Proteins:
40S ribosomal protein S8 (RPS8, Q5E958); 40S ribosomal protein S7 (RPS7, A6H769); 40S ribosomal protein S9 (RPS9, A6QLG5); 40S ribosomal protein S6 (RPS6, Q5E995); 40S ribosomal protein S12 (RPS12, Q76I81); 40S ribosomal protein S13 (RPS13, Q56JX8); 40S ribosomal protein S11 (RPS11, Q3T0V4); 40S ribosomal protein S10 (RPS10, Q3T0F4); 60S ribosomal protein L10a (RPL10A, Q5E9E6); 60S ribosomal protein L9 (RPL9, Q3SYR7); 40S ribosomal protein S2 (RPS2, O18789); 60S ribosomal protein L8 (RPL8, Q3T0S6); 60S ribosomal protein L12 (RPL12, P61284); 40S ribosomal protein S5 (RPS5, Q5E988); 60S ribosomal protein L13a (RPL13A, Q3SZ90); 40S ribosomal protein S3 (RPS3, Q3T169); 60S ribosomal protein L11 (RPL11, Q3T087); 40S ribosomal protein S4 (RPS4X, P79103); 60S ribosomal protein L10 (RPL10, Q9XSI3); 40S ribosomal protein S3a (RPS3A, Q56JV9); 60S ribosomal protein L15 (RPL15, Q5EAD6); 60S ribosomal protein L14 (RPL14, Q3T0U2); 60S ribosomal protein L13 (RPL13, Q56JZ1); Similar to ribosomal protein L21 (RPL21, Q861S4); 60S ribosomal protein L18a (RPL18A, Q3T003); 60S ribosomal protein L17 (RPL17, Q3T025); 60S ribosomal protein L19 (RPL19, Q3T0W9); 60S ribosomal protein L18 (RPL18, Q5E973); 60S ribosomal protein L37 (RPL37, P79244); 60S ribosomal protein L36 (RPL36, Q3T171); 40S ribosomal protein S30 (FAU, P62866); 60S ribosomal protein L36a (RPL36A, Q3SZ59); 40S ribosomal protein S29 (RPS29, P62276); 60S ribosomal protein L37a (RPL37A, Q3MIC0); 40S ribosomal protein SA (RPSA, P26452); 60S ribosomal protein L39 (RPL39, Q3T051); Ubiquitin-60S ribosomal protein L40 (UBA52, P63048); 60S ribosomal protein L38 (RPL38, Q32PB9); Receptor of activated protein C kinase 1 (RACK1, P63243); 60S ribosomal protein L3 (RPL3, P39872); 60S acidic ribosomal protein P2 (RPLP2, P42899); 60S acidic ribosomal protein P1 (RPLP1, Q56K14); 60S ribosomal protein L4 (RPL4, Q58DW0); 60S acidic ribosomal protein P0 (RPLP0, Q95140); 60S ribosomal protein L7a (RPL7A, Q2TBQ5); 60S ribosomal protein L6 (RPL6, Q58DQ3); 60S ribosomal protein L7 (RPL7, Q58DT1); 60S ribosomal protein L5 (RPL5, Q58DW5); 40S ribosomal protein S16 (RPS16, Q3T0X6); 60S ribosomal protein L23 (RPL23, Q3T057); 60S ribosomal protein L23a (RPL23A, Q24JY1); 40S ribosomal protein S15a (RPS15A, Q76I82); 60S ribosomal protein L24 (RPL24, Q862I1); 40S ribosomal protein S15 (RPS15, Q56K10); Ribosomal protein L22 (RPL22, F1N301); Similar to ribosomal protein S14 (Q862B7); Tryptophan--tRNA ligase, cytoplasmic (WARS, Q3SZK9); 60S ribosomal protein L27 (RPL27, P61356); 40S ribosomal protein S20 (RPS20, Q3ZBH8); 60S ribosomal protein L26 (RPL26, P61257); 40S ribosomal protein S17 (RPS17, A5PK63); 40S ribosomal protein S19 (RPS19, Q32PD5); 60S ribosomal protein L27a (RPL27A, Q56K03); 40S ribosomal protein S18 (RPS18, Q3T0R1); 60S ribosomal protein L31 (RPL31, Q56JX3); 40S ribosomal protein S21 (RPS21, Q32PB8); 60S ribosomal protein L28 (RPL28, Q3T0L7); 60S ribosomal protein L30 (RPL30, Q3T0D5); 40S ribosomal protein S24 (RPS24, Q56JU9); 60S ribosomal protein L29 (RPL29, Q58DW3); 40S ribosomal protein S23 (RPS23, Q3T199); 60S ribosomal protein L35 (RPL35, Q3MHM7); 40S ribosomal protein S28 (RPS28, Q56JX6); 40S ribosomal protein S26 (RPS26, Q56JV1); 60S ribosomal protein L32 (RPL32, Q3SZQ6); 60S ribosomal protein L35a (RPL35A, Q56JY1); 40S ribosomal protein S27 (RPS27, Q2KHT7); Ribosomal protein L34 (RPL34, F1ML72); 40S ribosomal protein S25 (RPS25, Q56JX5)

Metabolites:
Adenosine monophosphate; Adenosine triphosphate; L-Tryptophan; Pyrophosphate

Summary:
Protein synthesis is an essential life process that builds the important large amino acid macromolecules that function as enzymes, antibodies, and cellular structural components. Although synthesis begins with the transcription of DNA into RNA, this pathway depicts the reactions that occur during translation. Transcribed messenger RNA (mRNA), which contains the genetic code to direct protein synthesis, is transported out of the nucleus and becomes bound to ribosomes in the cytoplasm or endoplasmic reticulum. The amino acids required to assemble polypeptide chains are delivered to the ribosomes using transfer RNA (tRNA). Each tRNA molecule has both a binding site for a specific amino acid and a three-nucleotide sequence called the anticodon that forms three complementary base pairs with an mRNA codon. Charging or loading the appropriate amino acid onto its tRNA is carried out by an aminoacyl-tRNA synthetase (aaRS or ARS), also called tRNA-ligase. This enzyme catalyzes the esterification of an amino acid to one of all its compatible tRNAs to form an aminoacyl-tRNA. Each of the twenty amino acids has a corresponding aa-tRNA made by a specific aminoacyl-tRNA synthetase. Ribosomes match the anticodons of the charged tRNA molecules with successive codons of the mRNA. After a match is found, the ribosome transfers the amino acid from the matching tRNA onto the growing peptide chain via a reaction termed peptide condensation, and the tRNAs, no longer carrying amino acids, are released.

References:
PMID 1907847, PMID 2631684, PMID 10684968, PMID 7948030, PMID 16305752, PMID 10841175, PMID 12658628, PMID 19393038, PMID 7588717, PMID 1170880, PMID 6254502